Organism: Drosophila melanogaster

Inferred computationally, by protein orthology, from the curated human pathway; names of forms and residue numbers follow that pathway's proteins.

Steps (the source gives no order):

Step 1. CALCR binds erenumab
Inputs: Homologues of CALCR [plasma membrane] + erenumab (9250) [extracellular region]
Outputs: CALCR:erenumab [plasma membrane]
Where:
  Homologues of CALCR = any of Dh31-R, hec
  CALCR:erenumab = complex of Homologues of CALCR, erenumab (9250)
Evidence (PubMed): 26559125, 32636324, 32851644

Step 2. CALCR binds gepants
Inputs: gepants [extracellular region] + Homologues of CALCR [plasma membrane]
Outputs: CALCR:gepants [plasma membrane]
Where:
  gepants = any of rimegepant, ubrogepant, telcagepant, olcegepant, atogepant
  rimegepant = rimegepant [Guide to Pharmacology:10704]
  ubrogepant = ubrogepant [Guide to Pharmacology:10176]
  telcagepant = telcagepant [Guide to Pharmacology:703]
  olcegepant = olcegepant [Guide to Pharmacology:702]
  atogepant = atogepant [Guide to Pharmacology:9730]
  CALCR:gepants = complex of gepants, Homologues of CALCR
Evidence (PubMed): 17665333, 31556018, 23153230, 20573757, 31311674, 31800988

Genes (3): 9250, Dh31-R, hec

These steps make up the pathway: Calcitonin-like ligand receptors
Reactome R-DME-419812

Parent pathway: Class B/2 (Secretin family receptors)

Evidence (PubMed): 12037140, 8387282, 10519914, 3317417, 9646295, 14706825